Pentose and glucuronate interconversions in Aeromonas bestiarum
Subsystem of Aeromonas_bestiarum_S27_bc27_testmultiplegenomes (TheMEMOLab/SalmonMicrobialGenomeAtlas_SMGA), a genome-scale metabolic model of Aeromonas bestiarum. It holds 12 reactions and 11 genes.

1. arabinose-5-phosphate isomerase (A5PISO), EC 5.3.1.13
   D-ribulose 5-phosphate(2-) <=> D-Arabinose 5-phosphate  (cytosol)
   Genes: Aeromonas_bestiarum_S27_bc27__testmultiplegenomes.RAST.CDS.3497

2. L-arabinose isomerase (ARAI), EC 5.3.1.4, 5.3.1.5
   L-arabinose <=> L-Ribulose  (cytosol)
   Genes: Aeromonas_bestiarum_S27_bc27__testmultiplegenomes.RAST.CDS.410

3. 2-dehydro-3-deoxygluconokinase (DDGLK), EC 2.7.1.178, 2.7.1.45
   2-Dehydro-3-deoxy-D-gluconate + ATP => 2-Dehydro-3-deoxy-D-gluconate 6-phosphate + ADP + H+  (cytosol)
   Genes: Aeromonas_bestiarum_S27_bc27__testmultiplegenomes.RAST.CDS.1711

4. 2-deoxy-D-gluconate 3-dehydrogenase (DGC3D2)
   2-Dehydro-3-deoxy-D-gluconate + NAD+ <=> 2,5-Diketo-3-deoxy-D-gluconate + H+ + NADH  (cytosol)
   Genes: Aeromonas_bestiarum_S27_bc27__testmultiplegenomes.RAST.CDS.1714

5. 2-deoxy-D-gluconate 3-dehydrogenase (DOGDH)
   2-Deoxy-D-gluconate + NAD+ <=> 3-Dehydro-2-deoxy-D-gluconate + H+ + NADH  (cytosol)
   Genes: Aeromonas_bestiarum_S27_bc27__testmultiplegenomes.RAST.CDS.1714

6. GDP-mannose mannosyl hydrolase (GDPMNH)
   GDP-alpha-D-mannose(2-) + H2O => GDP + H+ + D-Mannose  (cytosol)
   Genes: Aeromonas_bestiarum_S27_bc27__testmultiplegenomes.RAST.CDS.1488

7. Lyxose isomerase (LYXI), EC 5.3.1.-
   L-Lyxose => L-xylulose  (cytosol)
   Genes: Aeromonas_bestiarum_S27_bc27__testmultiplegenomes.RAST.CDS.2043

8. Rhamnulokinase (RMK2)
   ATP + L-xylulose <=> ADP + H+ + L-Xylulose 1-phosphate  (cytosol)
   Genes: Aeromonas_bestiarum_S27_bc27__testmultiplegenomes.RAST.CDS.2044

9. ATP:D-ribulose-5-phosphate 1-phosphotransferase (PRKIN)
   ATP + D-ribulose 5-phosphate(2-) <=> ADP + H+ + D-Ribulose 1,5-bisphosphate  (cytosol)
   Genes: Aeromonas_bestiarum_S27_bc27__testmultiplegenomes.RAST.CDS.4118

10. L-ribulose-phosphate 4-epimerase (RBP4E), EC 5.1.3.4
   L-Ribulose 5-phosphate <=> D-xylulose 5-phosphate(2-)  (cytosol)
   Genes: Aeromonas_bestiarum_S27_bc27__testmultiplegenomes.RAST.CDS.411

11. UDP-4-amino-4-deoxy-L-arabinose formyltransferase (UDPADAFT)
   10-Formyltetrahydrofolate + UDP-4-amino-4-deoxy-L-arabinose <=> H+ + 5,6,7,8-Tetrahydrofolate + Uridine 5-diphospho-beta-(4-deoxy-4-formamido-L-arabinose)  (cytosol)
   Genes: Aeromonas_bestiarum_S27_bc27__testmultiplegenomes.RAST.CDS.4123

12. UDPglucoseNAD+ oxidoreductase (UDPGDr)
   H2O + 2 NAD+ + UDPglucose <=> 3 H+ + 2 NADH + UDP-D-glucuronate  (cytosol)
   Genes: Aeromonas_bestiarum_S27_bc27__testmultiplegenomes.RAST.CDS.4126